Organism: Eubacterium ramulus. Proteins placed by automatic annotation (unreviewed entries).

Member: long-chain-fatty-acyl-CoA reductase (EC 1.2.1.50). Genes: LG34_16545 (A0A2V1JLA6)
  a long-chain fatty aldehyde + NADP(+) + CoA = a long-chain fatty acyl-CoA + NADPH + H(+) [RHEA:15437]

Pathway: fatty acid reduction for biolumincescence (lipid metabolism) in Eubacterium ramulus.
